methylhalides biosynthesis (plants)

Organism: Aquilegia coerulea
Source: AcoeruleaCyc enzyme list, placed on PMN pathways by enzyme name (computationally predicted pathway/genome database)

Reactions in order:
1. S-adenosyl-L-methionine + chloride => S-adenosyl-L-homocysteine + methyl chloride (EC 2.1.1.165; RXN-11267)
   no enzyme is linked to this step in the database
2. S-adenosyl-L-methionine + iodide => S-adenosyl-L-homocysteine + methyl iodide (EC 2.1.1.165; RXN-11241)
   enzyme: halide ion methyltransferase, encoded by Aqcoe5G007000
3. S-adenosyl-L-methionine + bromide => S-adenosyl-L-homocysteine + methyl bromide (EC 2.1.1.165; RXN-11268)
   no enzyme is linked to this step in the database
   follows step 1

Genes (1): Aqcoe5G007000

Identifier: PWY-6730
Synonyms: biogenesis of methylhalides (plants)
Pathway class: Other Biosynthesis
Evidence in the reference record: computational

Summary (from the reference record of this pathway):
In recent years the destruction of the ozone layer due to the action of halogen radicals and its negative effects on earth has occupied scientific and popular imagination. Methyl halides from biogenic emissions are the main transporters of halogen radicals from the atmosphere to stratosphere. Of the halides, methyl chloride is the most abundant and is released from specific fungi and plants and by the burning of biomass. methyl bromide, which was extensively used as a soil fumigant and is known to strongly deplete stratospheric ozone, has been prohibited in recent times, but is produced by some marine organisms. methyl iodide has lesser half life that methyl chloride and methyl bromide but is known to affect the formation of marine aerosol formation and cloud condensation nuclei [PMID 10508052]. The anthropogenic, marine and terrestrial biogenic sources of halides are known [PMID 11791711, 10508052], but the mechanisms of biosynthesis are poorly understood. The enzymes involved are halide ion methyltransferase (HMT) and halide/thiol methyltransferase (HTMT). Several flowering plant families are involved in the formation of methyl halides [PMID 2371563, 7721844].
